MapMan bin: Protein biosynthesis > organelle machinery > plastidial ribosome > small ribosomal subunit proteome > component psRPS14
Species: Helianthus annuus
Database: MapMan bin assignment (PLAZA 5.0)
Identifier: 17.7.2.2.14
Parent bin: Protein biosynthesis > organelle machinery > plastidial ribosome > small ribosomal subunit proteome

Genes assigned to this bin (10):
HanXRQChr00c0272g0573001, HanXRQChr00c0439g0574751, HanXRQChr02g0041691, HanXRQChr04g0099341, HanXRQChr05g0151391, HanXRQChr07g0201051, HanXRQChr08g0210251, HanXRQChr10g0282451, HanXRQChr11g0326691, HanXRQCPg0579911
